Glycerol degradation via glycerol kinase pathway in Lentilactobacillus curieae

Class: Polyol metabolism. Proteins placed by automatic annotation (unreviewed entries).

Sub-pathway: sn-glycerol 3-phosphate from glycerol
Step 1 of 1: glycerol kinase (EC 2.7.1.30). Genes: glpK (PL11_002210, A0A1S6QGT0), glpK (PL11_009170, A0A1S6QKB3)
  glycerol + ATP = sn-glycerol 3-phosphate + ADP + H(+) [RHEA:21644]
